# Homologous recombination - Halobacillus naozhouensis
KEGG pathway hnz03440
Organism: Halobacillus naozhouensis (Prokaryotes > Bacteria > Bacilli > Halobacillus)
Genes are placed on KEGG's reference pathway by orthology. The organism may not use every step.
Class: Genetic Information Processing > Replication and repair

Homologous recombination (HR) is essential for the accurate repair of DNA double-strand breaks (DSBs), potentially lethal lesions. HR takes place in the late S-G2 phase of the cell cycle and involves the generation of a single-stranded region of DNA, followed by strand invasion, formation of a Holliday junction, DNA synthesis using the intact strand as a template, branch migration and resolution. It is investigated that RecA/Rad51 family proteins play a central role. The breast cancer susceptibility protein Brca2 and the RecQ helicase BLM (Bloom syndrome mutated) are tumor suppressors that maintain genome integrity, at least in part, through HR.

## Genes
* recJ (P9989_13250): single-stranded-DNA-specific exonuclease RecJ [K07462; EC 3.1.-.-]
* ssb (P9989_21305): single-stranded DNA-binding protein [K03111]
* recF (P9989_00015): DNA replication/repair protein RecF [K03629]
* recO (P9989_12870): DNA repair protein RecO [K03584]
* recR (P9989_00330): recombination mediator RecR [K06187]
* recA (P9989_10760): recombinase RecA [K03553]
* polA (P9989_13870): DNA polymerase I [K02335; EC 2.7.7.7]
* ruvA (P9989_13315): Holliday junction branch migration protein RuvA [K03550]
* ruvB (P9989_13310): Holliday junction branch migration DNA helicase RuvB [K03551; EC 5.6.2.4]
* recG (P9989_10220): ATP-dependent DNA helicase RecG [K03655; EC 5.6.2.4]
* P9989_13180: ATP-dependent RecD-like DNA helicase [K03581; EC 3.1.11.5]
* dnaE (P9989_13945): DNA polymerase III subunit alpha [K02337; EC 2.7.7.7]
* P9989_10585: PolC-type DNA polymerase III [K03763; EC 2.7.7.7]
* dnaN (P9989_00005): DNA polymerase III subunit beta [K02338; EC 2.7.7.7]
* dnaX (P9989_00320): DNA polymerase III subunit gamma/tau [K02343; EC 2.7.7.7]
* holA (P9989_13000): DNA polymerase III subunit delta [K02340; EC 2.7.7.7]
* holB (P9989_00385): DNA polymerase III subunit delta' [K02341; EC 2.7.7.7]
* priA (P9989_10145): primosomal protein N' [K04066; EC 5.6.2.4]
